A KEGG organism pathway
Organism: Legionella geestiana (Prokaryotes > Bacteria > other Gammaproteobacteria > Legionella)
Genes are placed on KEGG's reference pathway by orthology. The organism may not use every step.

Reaction sequence 1 (genes listed for only part of it):
1) UDP-N-acetyl-alpha-D-glucosamine => UDP-3-O-(3-hydroxytetradecanoyl)-N-acetylglucosamine. (3R)-3-Hydroxytetradecanoyl-[acyl-carrier protein] + UDP-N-acetyl-alpha-D-glucosamine <=> Acyl-carrier protein + UDP-3-O-(3-hydroxytetradecanoyl)-N-acetylglucosamine (R04567, EC 2.3.1.129). Catalysed by UDP-N-acetylglucosamine acyltransferase: lpxA (E4T54_08090).
2) UDP-3-O-(3-hydroxytetradecanoyl)-N-acetylglucosamine => UDP-3-O-(3-hydroxytetradecanoyl)-D-glucosamine. UDP-3-O-(3-hydroxytetradecanoyl)-N-acetylglucosamine + H2O <=> UDP-3-O-(3-hydroxytetradecanoyl)-D-glucosamine + Acetate (R04587, EC 3.5.1.108). Catalysed by UDP-3-O-[3-hydroxymyristoyl] N-acetylglucosamine deacetylase: E4T54_04075.
3) UDP-3-O-(3-hydroxytetradecanoyl)-D-glucosamine => UDP-2,3-bis(3-hydroxytetradecanoyl)glucosamine. UDP-3-O-(3-hydroxytetradecanoyl)-D-glucosamine + (3R)-3-Hydroxytetradecanoyl-[acyl-carrier protein] <=> UDP-2,3-bis(3-hydroxytetradecanoyl)glucosamine + Acyl-carrier protein (R04550, EC 2.3.1.191). Catalysed by UDP-3-O-[3-hydroxymyristoyl] glucosamine N-acyltransferase: lpxD (E4T54_06310).
4) UDP-2,3-bis(3-hydroxytetradecanoyl)glucosamine => Lipid X. UDP-2,3-bis(3-hydroxytetradecanoyl)glucosamine + H2O <=> UMP + Lipid X (R04549, EC 3.6.1.54). Catalysed by UDP-2,3-diacylglucosamine hydrolase: E4T54_02135.
5) UDP-2,3-bis(3-hydroxytetradecanoyl)glucosamine + Lipid X => Lipid A disaccharide. UDP-2,3-bis(3-hydroxytetradecanoyl)glucosamine + Lipid X <=> UDP + Lipid A disaccharide (R04606, EC 2.4.1.182). Catalysed by lipid-A-disaccharide synthase: E4T54_01815.
6) Lipid A disaccharide => 2,3,2'3'-Tetrakis(3-hydroxytetradecanoyl)-D-glucosaminyl-1,6-beta-D-glucosamine 1,4'-bisphosphate. ATP + Lipid A disaccharide <=> ADP + 2,3,2'3'-Tetrakis(3-hydroxytetradecanoyl)-D-glucosaminyl-1,6-beta-D-glucosamine 1,4'-bisphosphate (R04657, EC 2.7.1.130). Catalysed by tetraacyldisaccharide 4'-kinase: E4T54_02645.
7) 2,3,2'3'-Tetrakis(3-hydroxytetradecanoyl)-D-glucosaminyl-1,6-beta-D-glucosamine 1,4'-bisphosphate => 3-Deoxy-D-manno-octulosonyl-lipid IV(A). 2,3,2'3'-Tetrakis(3-hydroxytetradecanoyl)-D-glucosaminyl-1,6-beta-D-glucosamine 1,4'-bisphosphate + CMP-3-deoxy-D-manno-octulosonate <=> 3-Deoxy-D-manno-octulosonyl-lipid IV(A) + CMP (R04658, EC 2.4.99.12). Catalysed by 3-deoxy-D-manno-octulosonic-acid transferase: E4T54_09855.
8) 3-Deoxy-D-manno-octulosonyl-lipid IV(A) => KDO2-lipid IVA. 3-Deoxy-D-manno-octulosonyl-lipid IV(A) + CMP-3-deoxy-D-manno-octulosonate <=> KDO2-lipid IVA + CMP (R05074, EC 2.4.99.13). Catalysed by 3-deoxy-D-manno-octulosonic-acid transferase: E4T54_09855.
9) KDO2-lipid IVA => Lauroyl-KDO2-lipid IV(A). Reaction R05146. No gene is listed for this step.
10) Lauroyl-KDO2-lipid IV(A) => KDO2-lipid A. Reaction R05075. No gene is listed for this step.

Further reactions:
3-Deoxy-D-manno-octulosonyl-lipid IV(A) + CMP-3-deoxy-D-manno-octulosonate <=> Di[3-deoxy-D-manno-octulosonyl]-lipid IV(A) + CMP (R06285, EC 2.4.99.13). Catalysed by 3-deoxy-D-manno-octulosonic-acid transferase: E4T54_09855.

Other genes on the map:
E4T54_09760: lipid
E4T54_05800: phospholipid:lipid

Name of this pathway: Lipopolysaccharide biosynthesis - Legionella geestiana
KEGG pathway lgt00540
Class: Metabolism > Glycan biosynthesis and metabolism
